Hopanoid biosynthesis in Burkholderia lata

Class: Secondary metabolite biosynthesis. Proteins placed by automatic annotation (unreviewed entries).

Other members. Genes: Bcep18194_B0019 (Q39BM5), Bcep18194_C7519 (Q39LV3)
